Organism: Agromyces intestinalis. Proteins placed by automatic annotation (unreviewed entries).

Sub-pathway: dUMP from dCTP
Step 1 of 1: dCTP deaminase (dUMP-forming) (EC 3.5.4.30). Genes: dcd (FLP10_09385, A0A5C1YER7)
  dCTP + 2 H2O = dUMP + NH4(+) + diphosphate [RHEA:19205]

Sub-pathway: dUMP from dCTP (dUTP route)
Step 2 of 2: dUTP diphosphatase (EC 3.6.1.23). Genes: dut (FLP10_16425, A0A5C1YJR2)
  dUTP + H2O = dUMP + diphosphate + H(+) [RHEA:10248]

Pathway: dUMP biosynthesis (pyrimidine metabolism) in Agromyces intestinalis.
